Regulon: LOC101494117 targets
Species: Cicer arietinum
Database: PlantRegMap
Product: transcription factor TGA2.2-like
Method: promoter motif matches that lie in conserved elements or pass the FunTFBS conservation filter

Targets with a functional binding site (FunTFBS) (18):
LOC101488801, LOC101488979, LOC101488996, LOC101494525, LOC101495110, LOC101496157, LOC101497688, LOC101499271, LOC101499806, LOC101501000, LOC101503913, LOC101504202, LOC101505206, LOC101505567, LOC101506125, LOC101513624, LOC105851909, LOC105852555

Targets with a motif in a conserved element (41):
LOC101490246, LOC101509888, LOC101508429, LOC101512262, LOC101509589, LOC101500516, LOC101492010, LOC101511339, LOC101510598, LOC101496145, LOC105852296, LOC105852788, LOC101489214, LOC101496240, LOC101500987, LOC101503023, LOC101501487, LOC101512516, LOC101504175, LOC101496737, LOC101508366, LOC101512075, LOC101507827, LOC101491372, LOC101509720,
LOC105852816, LOC101495901, LOC101494594, LOC101489007, LOC101492918, LOC101506434, LOC101499419, LOC105851837, LOC101491928, LOC101505199, LOC101496984, LOC105852854, LOC101491096, LOC101498401, LOC101494719, LOC101488494
